# Galactose metabolism - Phocaeicola coprophilus
KEGG pathway pcop00052
Organism: Phocaeicola coprophilus (Prokaryotes > Bacteria > Bacteroidota > Phocaeicola)
The steps and any description are KEGG's general ones. This genome's genes are matched to them by orthology.
Class: Metabolism > Carbohydrate metabolism

[UDP-Galf biosynthesis, UDP-Glc => UDP-Galf (module M01004, complete in this genome)]
(1) UDP-glucose <=> UDP-alpha-D-galactose (R00291, EC 5.1.3.2). Catalysed by UDP-glucose 4-epimerase: galE (I6J50_08665).
(2) UDP-alpha-D-galactose <=> UDP-alpha-D-galactofuranose (R00505, EC 5.4.99.9). Catalysed by UDP-galactopyranose mutase: glf (I6J50_08180).

[Galactose degradation, Leloir pathway, galactose => alpha-D-glucose-1P (module M00632, partly present)]
(1) D-Galactose <=> alpha-D-Galactose (R10619, EC 5.1.3.3). Catalysed by aldose 1-epimerase: I6J50_11200.
(2) alpha-D-Galactose => alpha-D-Galactose 1-phosphate. ATP + alpha-D-Galactose <=> ADP + alpha-D-Galactose 1-phosphate (R01092, EC 2.7.1.6). Catalysed by galactokinase: galK (I6J50_11215).
(3) alpha-D-Galactose 1-phosphate + UDP-glucose <=> UDP-alpha-D-galactose + D-Glucose 1-phosphate. Reaction R00955. No gene is listed for this step.
(4) UDP-alpha-D-galactose <=> UDP-glucose. Reaction R00291 (galE), as in step 1 of module M01004.

[Further reactions]
* D-Tagatose 6-phosphate <=> D-Tagatose 1,6-bisphosphate. D-Tagatose 6-phosphate + ATP <=> D-Tagatose 1,6-bisphosphate + ADP (R03236, EC 2.7.1.11). Catalysed by 6-phosphofructokinase 1: pfkA (I6J50_00045), pfkA (I6J50_00760); ATP-dependent phosphofructokinase / diphosphate-dependent phosphofructokinase: I6J50_15220.
* D-Tagatose 6-phosphate <=> D-Tagatose 1,6-bisphosphate. CTP + D-Tagatose 6-phosphate <=> CDP + D-Tagatose 1,6-bisphosphate (R03237, EC 2.7.1.11). Catalysed by 6-phosphofructokinase 1: pfkA.
* D-Tagatose 6-phosphate <=> D-Tagatose 1,6-bisphosphate. UTP + D-Tagatose 6-phosphate <=> UDP + D-Tagatose 1,6-bisphosphate (R03238, EC 2.7.1.11). Catalysed by 6-phosphofructokinase 1: pfkA.
* D-Tagatose 6-phosphate <=> D-Tagatose 1,6-bisphosphate. ITP + D-Tagatose 6-phosphate <=> IDP + D-Tagatose 1,6-bisphosphate (R03239, EC 2.7.1.11). Catalysed by 6-phosphofructokinase 1: pfkA.
* Galactitol => Galactitol 1-phosphate. Galactitol + Protein N(pi)-phospho-L-histidine <=> Galactitol 1-phosphate + Protein histidine (R05570, EC 2.7.1.200). Catalysed by galactitol PTS system EIIC component: I6J50_11305.
* Lactose => alpha-D-Glucose + D-Galactose. Lactose + H2O <=> alpha-D-Glucose + D-Galactose (R01678, EC 3.2.1.23). Catalysed by beta-galactosidase: I6J50_00865, I6J50_00905, I6J50_03810, I6J50_06570, I6J50_10065, I6J50_10150, I6J50_10375, I6J50_12240, I6J50_12405, I6J50_13475, I6J50_14430, I6J50_14600.
* alpha-D-Glucose <=> alpha-D-Glucose 6-phosphate. ATP + alpha-D-Glucose <=> ADP + alpha-D-Glucose 6-phosphate (R01786, EC 2.7.1.2). Catalysed by glucokinase: I6J50_06505, I6J50_11700.
* Galactan => D-Galactose. Galactan + H2O <=> D-Galactose + Galactan (R01105, EC 3.2.1.23). Catalysed by beta-galactosidase: I6J50_00865, I6J50_00905, I6J50_03810, I6J50_06570, I6J50_10065, I6J50_10150, I6J50_10375, I6J50_12240, I6J50_12405, I6J50_13475, I6J50_14430, I6J50_14600; beta-galactosidase: I6J50_10160.
* alpha-D-Galactosyl-(1->3)-1D-myo-inositol <=> D-Galactose + myo-Inositol. alpha-D-Galactosyl-(1->3)-1D-myo-inositol + H2O <=> myo-Inositol + D-Galactose (R01194, EC 3.2.1.22). Catalysed by alpha-galactosidase: I6J50_17225.
* Raffinose => Sucrose. Raffinose + H2O <=> D-Galactose + Sucrose (R01103, EC 3.2.1.22). Catalysed by alpha-galactosidase: I6J50_17225.
* Sucrose => D-Glucose + D-Fructose. Sucrose + H2O <=> D-Fructose + D-Glucose (R00801, EC 3.2.1.20). Catalysed by alpha-glucosidase: I6J50_01225.
* Melibiose => D-Galactose + D-Glucose. Melibiose + H2O <=> D-Galactose + D-Glucose (R01101, EC 3.2.1.22). Catalysed by alpha-galactosidase: I6J50_17225.
* Stachyose => D-Galactose + Raffinose. Stachyose + H2O <=> Raffinose + D-Galactose (R03634, EC 3.2.1.22). Catalysed by alpha-galactosidase: I6J50_17225.
* D-Gal alpha 1->6D-Gal alpha 1->6D-Glucose => Melibiose + D-Galactose. D-Gal alpha 1->6D-Gal alpha 1->6D-Glucose + H2O <=> D-Galactose + Melibiose (R05549, EC 3.2.1.22). Catalysed by alpha-galactosidase: I6J50_17225.
* D-Glucose 1-phosphate <=> alpha-D-Glucose 6-phosphate (R00959, EC 5.4.2.2). Catalysed by phosphoglucomutase: I6J50_04660.
* 3-beta-D-Galactosyl-sn-glycerol <=> Glycerol + D-Galactose. 3-beta-D-Galactosyl-sn-glycerol + H2O <=> D-Galactose + Glycerol (R01104, EC 3.2.1.22). Catalysed by alpha-galactosidase: I6J50_17225.
* Epimelibiose <=> D-Mannose + D-Galactose. Epimelibiose + H2O <=> D-Mannose + D-Galactose (R01329, EC 3.2.1.22). Catalysed by alpha-galactosidase: I6J50_17225.
* Melibiitol <=> D-Sorbitol + D-Galactose. Melibiitol + H2O <=> D-Sorbitol + D-Galactose (R02926, EC 3.2.1.22). Catalysed by alpha-galactosidase: I6J50_17225.

[Modules complete in this genome]
* UDP-Galf biosynthesis, UDP-Glc => UDP-Galf (M01004)
